Triacylglycerol biosynthesis in Sporisorium graminicola

Class: Glycerolipid metabolism. Proteins placed by automatic annotation (unreviewed entries).

Member: diacylglycerol O-acyltransferase (EC 2.3.1.20). Genes: EX895_001373 (A0A4U7L1E7)
  an acyl-CoA + a 1,2-diacyl-sn-glycerol = a triacyl-sn-glycerol + CoA [RHEA:10868]
Member: diacylglycerol O-acyltransferase (EC 2.3.1.20); long-chain-alcohol O-fatty-acyltransferase (EC 2.3.1.75). Genes: EX895_004050 (A0A4U7KSJ2), EX895_002486 (A0A4U7KYJ5)
  an acyl-CoA + a 1,2-diacyl-sn-glycerol = a triacyl-sn-glycerol + CoA [RHEA:10868]
  a long chain fatty alcohol + a fatty acyl-CoA = a long-chain alcohol wax ester + CoA [RHEA:38443]
